IMP biosynthesis via salvage pathway in Amycolatopsis suaedae

Class: Purine metabolism. Proteins placed by automatic annotation (unreviewed entries).

Sub-pathway: IMP from hypoxanthine
Step 1 of 1: hypoxanthine phosphoribosyltransferase (EC 2.4.2.8). Genes: hpt (EWH70_21965, A0A4V2ELI0)
  GMP + diphosphate = guanine + 5-phospho-alpha-D-ribose 1-diphosphate [RHEA:25424]
  IMP + diphosphate = hypoxanthine + 5-phospho-alpha-D-ribose 1-diphosphate [RHEA:17973]
